Acetoin degradation in Hazenella coriacea

Class: Ketone degradation. Proteins placed by automatic annotation (unreviewed entries).

Other members. Genes: EDD58_103490 (A0A4R3L9Z6)
